Carbamoyl phosphate degradation in Tindallia californiensis

Class: Metabolic intermediate metabolism. Proteins placed by automatic annotation (unreviewed entries).

Sub-pathway: CO(2) and NH(3) from carbamoyl phosphate
Step 1 of 1: carbamate kinase (EC 2.7.2.2). Genes: SAMN05192546_10777 (A0A1H3PT70)
  hydrogencarbonate + NH4(+) + ATP = carbamoyl phosphate + ADP + H2O + H(+) [RHEA:10152]
